LPS lipid A biosynthesis in Flavobacterium cauense R2A-7

Class: Bacterial outer membrane biogenesis. Proteins placed by automatic annotation (unreviewed entries).

Member: UDP-3-O-(3-hydroxymyristoyl)glucosamine N-acyltransferase (EC 2.3.1.191). Genes: lpxD (IP98_00856, V6S384)
  a UDP-3-O-[(3R)-3-hydroxyacyl]-alpha-D-glucosamine + a (3R)-hydroxyacyl-[ACP] = a UDP-2-N,3-O-bis[(3R)-3-hydroxyacyl]-alpha-D-glucosamine + holo-[ACP] + H(+) [RHEA:53836]
